MapMan bin: RNA processing > ribonuclease activities > RNA-dependent RNase P complex > component RPP25/POP6 or RPP20/POP7
Species: Triticum turgidum
Database: MapMan bin assignment (PLAZA 5.0)
Identifier: 16.6.3.6
Parent bin: RNA processing > ribonuclease activities > RNA-dependent RNase P complex

Genes assigned to this bin (10):
TRITD2Av1G183580, TRITD2Bv1G150730, TRITD4Av1G006740, TRITD4Av1G160620, TRITD4Av1G183730, TRITD4Bv1G022120, TRITD4Bv1G043620, TRITD4Bv1G167400, TRITD5Av1G186980, TRITD5Bv1G176580
